Proteasomal Pup-dependent pathway in Nonomuraea jiangxiensis

Class: Protein degradation. Proteins placed by automatic annotation (unreviewed entries).

Other members. Genes: pafA (SAMN05421869_117205, A0A1G9DNS7), prcA (SAMN05421869_117206, A0A1G9DNZ9), prcB (SAMN05421869_117207, A0A1G9DP68), pup (SAMN05421869_117214, A0A1G9DPM5)
